Organism: Roseicyclus elongatus DSM 19469. Proteins placed by automatic annotation (unreviewed entries).

Sub-pathway: 5-phospho-alpha-D-ribose 1-diphosphate from D-ribose 5-phosphate (route I)
Step 1 of 1: ribose-phosphate diphosphokinase (EC 2.7.6.1). Genes: prs (roselon_01955, W8S287)
  D-ribose 5-phosphate + ATP = 5-phospho-alpha-D-ribose 1-diphosphate + AMP + H(+) [RHEA:15609]

Sub-pathway: 5-phospho-alpha-D-ribose 1-diphosphate from D-ribose 5-phosphate (route II)
Step 3 of 3: ribose 1,5-bisphosphate phosphokinase (EC 2.7.4.23). Genes: phnN (roselon_02226, W8RTL9)
  alpha-D-ribose 1,5-bisphosphate + ATP = 5-phospho-alpha-D-ribose 1-diphosphate + ADP [RHEA:20109]

Not placed at a step:
Member: phosphopentomutase (EC 5.4.2.7). Genes: deoB (roselon_03635, W8RXE4)
  2-deoxy-alpha-D-ribose 1-phosphate = 2-deoxy-D-ribose 5-phosphate [RHEA:27658]
  alpha-D-ribose 1-phosphate = D-ribose 5-phosphate [RHEA:18793]

Pathway: 5-phospho-alpha-D-ribose 1-diphosphate biosynthesis (metabolic intermediate biosynthesis) in Roseicyclus elongatus DSM 19469.
